MapMan bin: Carbohydrate metabolism > starch metabolism > biosynthesis > starch synthase activities > starch synthase (SSIII)
Species: Beta vulgaris
Database: MapMan bin assignment (PLAZA 5.0)
Identifier: 3.2.2.4.3
Parent bin: Carbohydrate metabolism > starch metabolism > biosynthesis > starch synthase activities

Genes assigned to this bin (1):
- EL10Ac8g20060
